One subsystem of EMBL GEMs Burkholderia pseudomallei K96243, a genome-scale metabolic model of Burkholderia pseudomallei K96243: 3 reactions and 4 genes.
The model file names no subsystems; reactions are grouped by the subsystem or pathway that their identifiers have in BiGG, VMH, KEGG or MetaCyc, so a group may be only a fragment of its pathway.

1. Dehydrogluconokinase, EC 2.7.1.13
   ATP + 2 H+ + 2-Dehydro-D-gluconate -> ADP + 6-Phospho-2-dehydro-D-gluconate  (cytosol)
   Genes: YP_108195.1

2. Phosphogluconate 2 dehydrogenase, EC 1.1.1.43
   NADPH + 6-Phospho-2-dehydro-D-gluconate <-> 6-Phospho-D-gluconate + 2 H+ + NADP+  (cytosol)
   Genes: YP_108197.1

3. GADktpp, EC 1.1.99.3
   FAD [cytosol] + D-Gluconate [periplasm] <-> FADH2 [cytosol] + 2-Dehydro-D-gluconate [periplasm]
   Genes: YP_107354.1 and YP_111735.1

Genes: YP_108195.1, YP_107354.1, YP_111735.1, YP_108197.1

Subsystem: Glycolysis